Organism: Halorientalis regularis. Proteins placed by automatic annotation (unreviewed entries).

Other members. Genes: SAMN05216218_101402 (A0A1G7FY26), SAMN05216218_12228 (A0A1G7T388)

Pathway: protein glycosylation (protein modification) in Halorientalis regularis.
